Organism: Methylophaga sulfidovorans. Proteins placed by automatic annotation (unreviewed entries).

Member: anhydro-N-acetylmuramic acid kinase (EC 2.7.1.170). Genes: anmK (SAMN04488079_1194, A0A1I4BH72)
  1,6-anhydro-N-acetyl-beta-muramate + ATP + H2O = N-acetyl-D-muramate 6-phosphate + ADP + H(+) [RHEA:24952]
Member: UDP-N-acetylmuramate L-alanyl-gamma-D-glutamyl-meso-2,6-diaminoheptanedioate ligase (EC 6.3.2.45). Genes: mpl (SAMN04488079_10514, A0A1I3WQE6)
  UDP-N-acetyl-alpha-D-muramate + L-alanyl-gamma-D-glutamyl-meso-2,6-diaminopimelate + ATP = UDP-N-acetyl-alpha-D-muramoyl-L-alanyl-gamma-D-glutamyl-meso-2,6-diaminopimelate + ADP + phosphate + H(+) [RHEA:29563]
Other members. Genes: nagZ (SAMN04488079_10379, A0A1I3VND1)

Pathway: peptidoglycan recycling (cell wall biogenesis) in Methylophaga sulfidovorans.
